Aminoacyl-tRNA biosynthesis - Xylanibacter ruminicola
KEGG pathway pru00970
Organism: Xylanibacter ruminicola (Prokaryotes > Bacteria > Bacteroidota > Xylanibacter)
Derived from the reference map by orthology, which does not show that the pathway is active here.
Class: Genetic Information Processing > Translation

## Reactions
* L-Tyrosine => L-Tyrosyl-tRNA(Tyr). ATP + L-Tyrosine + tRNA(Tyr) <=> AMP + Diphosphate + L-Tyrosyl-tRNA(Tyr) (R02918, EC 6.1.1.1). Catalysed by tyrosyl-tRNA synthetase: tyrS (PRU_2299).
* L-Alanine => L-Alanyl-tRNA. ATP + L-Alanine + tRNA(Ala) <=> AMP + Diphosphate + L-Alanyl-tRNA (R03038, EC 6.1.1.7). Catalysed by alanyl-tRNA synthetase: alaS (PRU_0009).
* L-Arginine => L-Arginyl-tRNA(Arg). ATP + L-Arginine + tRNA(Arg) <=> AMP + Diphosphate + L-Arginyl-tRNA(Arg) (R03646, EC 6.1.1.19). Catalysed by arginyl-tRNA synthetase: argS (PRU_2401).
* L-Asparagine => L-Asparaginyl-tRNA(Asn). ATP + L-Asparagine + tRNA(Asn) <=> AMP + Diphosphate + L-Asparaginyl-tRNA(Asn) (R03648, EC 6.1.1.22). Catalysed by asparaginyl-tRNA synthetase: asnS (PRU_0054).
* L-Cysteine => L-Cysteinyl-tRNA(Cys). ATP + L-Cysteine + tRNA(Cys) <=> AMP + Diphosphate + L-Cysteinyl-tRNA(Cys) (R03650, EC 6.1.1.16). Catalysed by cysteinyl-tRNA synthetase: cysS (PRU_2836).
* L-Glutamine => Glutaminyl-tRNA. ATP + L-Glutamine + tRNA(Gln) <=> AMP + Diphosphate + Glutaminyl-tRNA (R03652, EC 6.1.1.18). Catalysed by glutaminyl-tRNA synthetase: glnS (PRU_1373).
* Glycine => Glycyl-tRNA(Gly). ATP + Glycine + tRNA(Gly) <=> AMP + Diphosphate + Glycyl-tRNA(Gly) (R03654, EC 6.1.1.14). Catalysed by glycyl-tRNA synthetase: glyS (PRU_2876).
* L-Histidine => L-Histidyl-tRNA(His). ATP + L-Histidine + tRNA(His) <=> AMP + Diphosphate + L-Histidyl-tRNA(His) (R03655, EC 6.1.1.21). Catalysed by histidyl-tRNA synthetase: hisS (PRU_0984).
* L-Isoleucine => L-Isoleucyl-tRNA(Ile). ATP + L-Isoleucine + tRNA(Ile) <=> AMP + Diphosphate + L-Isoleucyl-tRNA(Ile) (R03656, EC 6.1.1.5). Catalysed by isoleucyl-tRNA synthetase: ileS (PRU_1069).
* L-Leucine => L-Leucyl-tRNA. ATP + L-Leucine + tRNA(Leu) <=> AMP + Diphosphate + L-Leucyl-tRNA (R03657, EC 6.1.1.4). Catalysed by leucyl-tRNA synthetase: leuS (PRU_2527).
* L-Lysine => L-Lysyl-tRNA. ATP + L-Lysine + tRNA(Lys) <=> AMP + Diphosphate + L-Lysyl-tRNA (R03658, EC 6.1.1.6). Catalysed by lysyl-tRNA synthetase, class II: lysS (PRU_1691).
* L-Methionine => L-Methionyl-tRNA. ATP + L-Methionine + tRNA(Met) <=> AMP + Diphosphate + L-Methionyl-tRNA (R03659, EC 6.1.1.10). Catalysed by methionyl-tRNA synthetase: metG (PRU_2535).
* L-Methionyl-tRNA + 10-Formyltetrahydrofolate <=> Tetrahydrofolate + N-Formylmethionyl-tRNA (R03940, EC 2.1.2.9). Catalysed by methionyl-tRNA formyltransferase: fmt (PRU_0234).
* L-Phenylalanine => L-Phenylalanyl-tRNA(Phe). ATP + L-Phenylalanine + tRNA(Phe) <=> AMP + Diphosphate + L-Phenylalanyl-tRNA(Phe) (R03660, EC 6.1.1.20). Catalysed by phenylalanyl-tRNA synthetase alpha chain: pheS (PRU_0582); phenylalanyl-tRNA synthetase beta chain: pheT (PRU_0820).
* L-Proline => L-Prolyl-tRNA(Pro). ATP + L-Proline + tRNA(Pro) <=> AMP + Diphosphate + L-Prolyl-tRNA(Pro) (R03661, EC 6.1.1.15). Catalysed by prolyl-tRNA synthetase: proS (PRU_1061).
* L-Serine => L-Seryl-tRNA(Ser). ATP + L-Serine + tRNA(Ser) <=> AMP + Diphosphate + L-Seryl-tRNA(Ser) (R03662, EC 6.1.1.11). Catalysed by seryl-tRNA synthetase: serS (PRU_0700).
* L-Threonine => L-Threonyl-tRNA(Thr). ATP + L-Threonine + tRNA(Thr) <=> AMP + Diphosphate + L-Threonyl-tRNA(Thr) (R03663, EC 6.1.1.3). Catalysed by threonyl-tRNA synthetase: thrS (PRU_0593).
* L-Tryptophan => L-Tryptophanyl-tRNA(Trp). ATP + L-Tryptophan + tRNA(Trp) <=> AMP + Diphosphate + L-Tryptophanyl-tRNA(Trp) (R03664, EC 6.1.1.2). Catalysed by tryptophanyl-tRNA synthetase: trpS (PRU_0558).
* L-Valine => L-Valyl-tRNA(Val). ATP + L-Valine + tRNA(Val) <=> AMP + Diphosphate + L-Valyl-tRNA(Val) (R03665, EC 6.1.1.9). Catalysed by valyl-tRNA synthetase: valS (PRU_1414).
* L-Aspartate => L-Aspartyl-tRNA(Asp). tRNA(Asp) + L-Aspartate + ATP <=> L-Aspartyl-tRNA(Asp) + Diphosphate + AMP (R05577, EC 6.1.1.12). Catalysed by aspartyl-tRNA synthetase: aspS (PRU_1439).
* L-Glutamate => L-Glutamyl-tRNA(Glu). tRNA(Glu) + L-Glutamate + ATP <=> L-Glutamyl-tRNA(Glu) + Diphosphate + AMP (R05578, EC 6.1.1.17). Catalysed by glutamyl-tRNA synthetase: gltX (PRU_2167).
* L-Serine => L-Seryl-tRNA(Sec). ATP + L-Serine + tRNA(Sec) <=> AMP + Diphosphate + L-Seryl-tRNA(Sec) (R08218, EC 6.1.1.11). Catalysed by seryl-tRNA synthetase: serS.

## Other genes on the map
* PRU_0641: tRNA-Ala [K14218]
* PRU_2932: tRNA-Ala [K14218]
* PRU_0184: tRNA-Ala [K14218]
* PRU_2193: tRNA-Ala [K14218]
* PRU_1221: tRNA-Arg [K14219]
* PRU_1222: tRNA-Arg [K14219]
* PRU_1074: tRNA-Arg [K14219]
* PRU_0289: tRNA-Arg [K14219]
* PRU_2306: tRNA-OTHER [K14219]
* PRU_2367: tRNA-Asn [K14220]
* PRU_0893: tRNA-Asp [K14221]
* PRU_0892: tRNA-Asp [K14221]
* PRU_0461: tRNA-Cys [K14222]
* PRU_2300: tRNA-Gln [K14223]
* PRU_0042: tRNA-Gln [K14223]
* PRU_0769: tRNA-Glu [K14224]
* PRU_0770: tRNA-Glu [K14224]
* PRU_2338: tRNA-OTHER [K14224]
* PRU_0883: tRNA-Gly [K14225]
* PRU_0886: tRNA-Gly [K14225]
* PRU_2145: tRNA-Gly [K14225]
* PRU_0978: tRNA-Gly [K14225]
* PRU_0536: tRNA-His [K14226]
* PRU_0183: tRNA-Ile [K14227]
* PRU_0640: tRNA-Ile [K14227]
* PRU_2931: tRNA-Ile [K14227]
* PRU_2194: tRNA-Ile [K14227]
* PRU_2759: tRNA-Leu [K14228]
* PRU_2391: tRNA-Leu [K14228]
* PRU_0884: tRNA-Leu [K14228]
* PRU_0885: tRNA-Leu [K14228]
* PRU_0005: tRNA-Leu [K14228]
* PRU_0910: tRNA-Lys [K14229]
* PRU_0909: tRNA-Lys [K14229]
* PRU_1866: tRNA-Lys [K14229]
* PRU_1910: tRNA-Met [K14230]
* PRU_0295: tRNA-Met [K14230]
* PRU_2616: tRNA-Met [K14230]
* PRU_0312: tRNA-Phe [K14231]
* PRU_2266: tRNA-Pro [K14232]
* PRU_1904: tRNA-Pro [K14232]
* PRU_0464: tRNA-Pro [K14232]
* PRU_0292: tRNA-Ser [K14233]
* PRU_1823: tRNA-Ser [K14233]
* PRU_1032: tRNA-Ser [K14233]
* PRU_0768: tRNA-Ser [K14233]
* PRU_0977: tRNA-Thr [K14234]
* PRU_2144: tRNA-Thr [K14234]
* PRU_2147: tRNA-Thr [K14234]
* PRU_0189: tRNA-Thr [K14234]
* PRU_2142: tRNA-Trp [K14235]
* PRU_1555: tRNA-Tyr [K14236]
* PRU_2146: tRNA-Tyr [K14236]
* PRU_0037: tRNA-Val [K14237]
* PRU_0057: tRNA-Val [K14237]
